Organism: Shimia gijangensis. Proteins placed by automatic annotation (unreviewed entries).

Other members. Genes: efp (SAMN05444000_105192, A0A1M6H1C3)

Pathway: polypeptide chain elongation (protein biosynthesis) in Shimia gijangensis.
